Pathway: Purine metabolism - Faecalibacterium duncaniae A2165
KEGG pathway fpra00230
Organism: Faecalibacterium duncaniae A2165 (Prokaryotes > Bacteria > Clostridia > Faecalibacterium)
Projected from a reference pathway through KEGG orthologs, so not all of it need apply to this organism.
Class: Metabolism > Nucleotide metabolism

## De novo purine biosynthesis, PRPP + glutamine => IMP (module M00048, partly present)
(1) 5-Phospho-alpha-D-ribose 1-diphosphate + L-Glutamine => 5-Phosphoribosylamine. 5-Phosphoribosylamine + Diphosphate + L-Glutamate <=> L-Glutamine + 5-Phospho-alpha-D-ribose 1-diphosphate + H2O (R01072, EC 2.4.2.14). Catalysed by amidophosphoribosyltransferase: CG447_03735.
(2) 5-Phosphoribosylamine => 5'-Phosphoribosylglycinamide. ATP + 5-Phosphoribosylamine + Glycine <=> ADP + Orthophosphate + 5'-Phosphoribosylglycinamide (R04144, EC 6.3.4.13). Catalysed by phosphoribosylamine---glycine ligase: CG447_03710.
(3) 5'-Phosphoribosylglycinamide => 5'-Phosphoribosyl-N-formylglycinamide. 10-Formyltetrahydrofolate + 5'-Phosphoribosylglycinamide <=> Tetrahydrofolate + 5'-Phosphoribosyl-N-formylglycinamide (R04325, EC 2.1.2.2). Catalysed by phosphoribosylglycinamide formyltransferase 1: CG447_03725.
(4) 5'-Phosphoribosyl-N-formylglycinamide => 2-(Formamido)-N1-(5'-phosphoribosyl)acetamidine. Reaction R04463. No gene is listed for this step.
(5) 2-(Formamido)-N1-(5'-phosphoribosyl)acetamidine => Aminoimidazole ribotide. ATP + 2-(Formamido)-N1-(5'-phosphoribosyl)acetamidine <=> ADP + Orthophosphate + Aminoimidazole ribotide (R04208, EC 6.3.3.1). Catalysed by phosphoribosylformylglycinamidine cyclo-ligase: CG447_03730.
(6) Aminoimidazole ribotide => 5-Carboxyamino-1-(5-phospho-D-ribosyl)imidazole. Reaction R07404. No gene is listed for this step.
(7) 5-Carboxyamino-1-(5-phospho-D-ribosyl)imidazole <=> 1-(5-Phospho-D-ribosyl)-5-amino-4-imidazolecarboxylate (R07405, EC 5.4.99.18). Catalysed by 5-(carboxyamino)imidazole ribonucleotide mutase: purE (CG447_03740).
(8) 1-(5-Phospho-D-ribosyl)-5-amino-4-imidazolecarboxylate <=> 1-(5'-Phosphoribosyl)-5-amino-4-(N-succinocarboxamide)-imidazole. ATP + 1-(5-Phospho-D-ribosyl)-5-amino-4-imidazolecarboxylate + L-Aspartate <=> ADP + Orthophosphate + 1-(5'-Phosphoribosyl)-5-amino-4-(N-succinocarboxamide)-imidazole (R04591, EC 6.3.2.6). Catalysed by phosphoribosylaminoimidazole-succinocarboxamide synthase: CG447_06525.
(9) 1-(5'-Phosphoribosyl)-5-amino-4-(N-succinocarboxamide)-imidazole <=> 1-(5'-Phosphoribosyl)-5-amino-4-imidazolecarboxamide. 1-(5'-Phosphoribosyl)-5-amino-4-(N-succinocarboxamide)-imidazole <=> Fumarate + 1-(5'-Phosphoribosyl)-5-amino-4-imidazolecarboxamide (R04559, EC 4.3.2.2). Catalysed by adenylosuccinate lyase: CG447_03700.
(10) 1-(5'-Phosphoribosyl)-5-amino-4-imidazolecarboxamide => 1-(5'-Phosphoribosyl)-5-formamido-4-imidazolecarboxamide. 10-Formyltetrahydrofolate + 1-(5'-Phosphoribosyl)-5-amino-4-imidazolecarboxamide <=> Tetrahydrofolate + 1-(5'-Phosphoribosyl)-5-formamido-4-imidazolecarboxamide (R04560, EC 2.1.2.3). Catalysed by phosphoribosylaminoimidazolecarboxamide formyltransferase / IMP cyclohydrolase: CG447_03715.
(11) 1-(5'-Phosphoribosyl)-5-formamido-4-imidazolecarboxamide <=> IMP. IMP + H2O <=> 1-(5'-Phosphoribosyl)-5-formamido-4-imidazolecarboxamide (R01127, EC 3.5.4.10). Catalysed by phosphoribosylaminoimidazolecarboxamide formyltransferase / IMP cyclohydrolase: CG447_03715; IMP cyclohydrolase: CG447_03720.

## Guanine ribonucleotide biosynthesis, IMP => GDP,GTP (module M00050, partly present)
(1) IMP => Xanthosine 5'-phosphate. IMP + NAD+ + H2O <=> Xanthosine 5'-phosphate + NADH + H+ (R01130, EC 1.1.1.205). Catalysed by IMP dehydrogenase: CG447_01570.
(2) Xanthosine 5'-phosphate => GMP. ATP + Xanthosine 5'-phosphate + Ammonia <=> AMP + Diphosphate + GMP (R01230, EC 6.3.5.2). Catalysed by GMP synthase (glutamine-hydrolysing): CG447_13935. Alternatively: ATP + Xanthosine 5'-phosphate + L-Glutamine + H2O <=> AMP + Diphosphate + GMP + L-Glutamate (R01231, EC 6.3.5.2). Catalysed by GMP synthase (glutamine-hydrolysing): CG447_13935.
(3) GMP <=> GDP. ATP + GMP <=> ADP + GDP (R00332, EC 2.7.4.8). Catalysed by guanylate kinase: CG447_01950.
(4) GDP <=> GTP. Reaction R00330. No gene is listed for this step.

## Adenine ribonucleotide biosynthesis, IMP => ADP,ATP (module M00049, partly present)
(1) IMP => N6-(1,2-Dicarboxyethyl)-AMP. GTP + IMP + L-Aspartate <=> GDP + Orthophosphate + N6-(1,2-Dicarboxyethyl)-AMP (R01135, EC 6.3.4.4). Catalysed by adenylosuccinate synthase: CG447_10975.
(2) N6-(1,2-Dicarboxyethyl)-AMP => AMP. N6-(1,2-Dicarboxyethyl)-AMP <=> Fumarate + AMP (R01083, EC 4.3.2.2). Catalysed by adenylosuccinate lyase: CG447_03700.
(3) AMP <=> ADP. ATP + AMP <=> 2 ADP (R00127, EC 2.7.4.3). Catalysed by adenylate kinase: CG447_10585.
(4) ADP <=> ATP. Reaction R00331. No gene is listed for this step.

## Guanine ribonucleotide degradation, GMP => Urate (module M00959, partly present)
(1) GMP => Guanosine. GMP + H2O <=> Guanosine + Orthophosphate (R01227, EC 3.1.3.5). Catalysed by 5'-nucleotidase / UDP-sugar diphosphatase: CG447_02090.
(2) Guanosine <=> Guanine. Guanosine + Orthophosphate <=> Guanine + alpha-D-Ribose 1-phosphate (R02147, EC 2.4.2.1). Catalysed by purine-nucleoside phosphorylase: deoD (CG447_13185).
(3) Guanine => Xanthine. Reaction R01676. No gene is listed for this step.
(4) Xanthine => Urate. Reaction R02103 or R02107. No gene is listed for this step.

## Further reactions
- IMP => Inosine. IMP + H2O <=> Inosine + Orthophosphate (R01126, EC 3.1.3.5). Catalysed by 5'-nucleotidase / UDP-sugar diphosphatase: CG447_02090.
- AMP => Adenosine. AMP + H2O <=> Adenosine + Orthophosphate (R00183, EC 3.1.3.5). Catalysed by 5'-nucleotidase / UDP-sugar diphosphatase: CG447_02090.
- Inosine <=> Hypoxanthine. Inosine + Orthophosphate <=> Hypoxanthine + alpha-D-Ribose 1-phosphate (R01863, EC 2.4.2.1). Catalysed by purine-nucleoside phosphorylase: deoD.
- D-Ribose 5-phosphate => 5-Phospho-alpha-D-ribose 1-diphosphate. ATP + D-Ribose 5-phosphate <=> AMP + 5-Phospho-alpha-D-ribose 1-diphosphate (R01049, EC 2.7.6.1). Catalysed by ribose-phosphate pyrophosphokinase: CG447_05990.
- Adenine => Hypoxanthine. Adenine + H2O <=> Hypoxanthine + Ammonia (R01244, EC 3.5.4.2). Catalysed by adenine deaminase: ade (CG447_03345).
- Hypoxanthine => IMP. IMP + Diphosphate <=> Hypoxanthine + 5-Phospho-alpha-D-ribose 1-diphosphate (R01132, EC 2.4.2.8). Catalysed by hypoxanthine phosphoribosyltransferase: hpt (CG447_14520).
- Adenine <=> Deoxyadenosine. Deoxyadenosine + Orthophosphate <=> Adenine + 2-Deoxy-D-ribose 1-phosphate (R02557, EC 2.4.2.1). Catalysed by purine-nucleoside phosphorylase: deoD.
- dAMP <=> dADP. ATP + dAMP <=> ADP + dADP (R01547, EC 2.7.4.3). Catalysed by adenylate kinase: CG447_10585.
- dAMP <=> Deoxyadenosine. dAMP + H2O <=> Deoxyadenosine + Orthophosphate (R02088, EC 3.1.3.5). Catalysed by 5'-nucleotidase / UDP-sugar diphosphatase: CG447_02090.
- Deoxyinosine <=> Hypoxanthine. Deoxyinosine + Orthophosphate <=> Hypoxanthine + 2-Deoxy-D-ribose 1-phosphate (R02748, EC 2.4.2.1). Catalysed by purine-nucleoside phosphorylase: deoD.
- Adenosine <=> Adenine. Adenosine + Orthophosphate <=> Adenine + alpha-D-Ribose 1-phosphate (R01561, EC 2.4.2.1). Catalysed by purine-nucleoside phosphorylase: deoD.
- Xanthine => Xanthosine 5'-phosphate. Xanthosine 5'-phosphate + Diphosphate <=> Xanthine + 5-Phospho-alpha-D-ribose 1-diphosphate (R02142, EC 2.4.2.22, 2.4.2.8). Catalysed by hypoxanthine phosphoribosyltransferase: hpt; xanthine phosphoribosyltransferase: CG447_05385.
- Xanthosine 5'-phosphate => Xanthosine. Xanthosine 5'-phosphate + H2O <=> Xanthosine + Orthophosphate (R02719, EC 3.1.3.5). Catalysed by 5'-nucleotidase / UDP-sugar diphosphatase: CG447_02090.
- Xanthosine <=> Xanthine. Xanthosine + Orthophosphate <=> Xanthine + alpha-D-Ribose 1-phosphate (R02297, EC 2.4.2.1). Catalysed by purine-nucleoside phosphorylase: deoD.
- P1,P4-Bis(5'-adenosyl)tetraphosphate => ADP. P1,P4-Bis(5'-adenosyl)tetraphosphate + H2O <=> 2 ADP (R00125, EC 3.6.1.41). Catalysed by bis(5'-nucleosyl)-tetraphosphatase (symmetrical): CG447_05160.
- ATP => AMP. ATP + H2O <=> AMP + Diphosphate (R00087, EC 3.6.1.9). Catalysed by nucleoside triphosphate diphosphatase: CG447_03905.
- ATP => dATP. ATP + Formate <=> dATP + CO2 + H2O (R11634, EC 1.1.98.6). Catalysed by ribonucleoside-triphosphate reductase (formate): CG447_10800.
- Guanine => GMP. GMP + Diphosphate <=> Guanine + 5-Phospho-alpha-D-ribose 1-diphosphate (R01229, EC 2.4.2.22, 2.4.2.8). Catalysed by hypoxanthine phosphoribosyltransferase: hpt; xanthine phosphoribosyltransferase: CG447_05385.
- dGTP => dGMP. dGTP + H2O <=> dGMP + Diphosphate (R01855, EC 3.6.1.-). Catalysed by XTP/dITP diphosphohydrolase: rdgB (CG447_05175).
- dGMP <=> Deoxyguanosine. dGMP + H2O <=> Deoxyguanosine + Orthophosphate (R01968, EC 3.1.3.5). Catalysed by 5'-nucleotidase / UDP-sugar diphosphatase: CG447_02090.
- dGMP <=> dGDP. ATP + dGMP <=> ADP + dGDP (R02090, EC 2.7.4.8). Catalysed by guanylate kinase: CG447_01950.
- N6-Succino-2-amino-2'-deoxyadenylate => dZMP. N6-Succino-2-amino-2'-deoxyadenylate <=> dZMP + Fumarate (R12851, EC 4.3.2.2). Catalysed by adenylosuccinate lyase: CG447_03700.
- dZMP => dZDP. dZMP + ATP <=> dZDP + ADP (R12852, EC 2.7.4.8). Catalysed by guanylate kinase: CG447_01950.
- Deoxyguanosine <=> Guanine. Deoxyguanosine + Orthophosphate <=> Guanine + 2-Deoxy-D-ribose 1-phosphate (R01969, EC 2.4.2.1). Catalysed by purine-nucleoside phosphorylase: deoD.
- dGTP => Deoxyguanosine. dGTP + H2O <=> Deoxyguanosine + Triphosphate (R01856, EC 3.1.5.1). Catalysed by dGTPase: CG447_13885.
- GTP => GMP. GTP + H2O <=> GMP + Diphosphate (R00426, EC 3.6.1.9). Catalysed by nucleoside triphosphate diphosphatase: CG447_03905.
- GTP => Guanosine 3'-diphosphate 5'-triphosphate. ATP + GTP <=> AMP + Guanosine 3'-diphosphate 5'-triphosphate (R00429, EC 2.7.6.5). Catalysed by GTP diphosphokinase / guanosine-3',5'-bis(diphosphate) 3'-diphosphatase: CG447_03935; GTP pyrophosphokinase: CG447_07025.
- Guanosine 3',5'-bis(diphosphate) <=> GDP. Guanosine 3',5'-bis(diphosphate) + H2O <=> GDP + Diphosphate (R00336, EC 3.1.7.2). Catalysed by GTP diphosphokinase / guanosine-3',5'-bis(diphosphate) 3'-diphosphatase: CG447_03935.
- GTP => dGTP. GTP + Formate <=> dGTP + CO2 + H2O (R11633, EC 1.1.98.6). Catalysed by ribonucleoside-triphosphate reductase (formate): CG447_10800.
- ITP => IMP. ITP + H2O <=> IMP + Diphosphate (R00720, EC 3.6.1.66). Catalysed by XTP/dITP diphosphohydrolase: rdgB; nucleoside triphosphate diphosphatase: CG447_03905.
- ADP-ribose => D-Ribose 5-phosphate. ADP-ribose + H2O <=> AMP + D-Ribose 5-phosphate (R01054, EC 3.6.1.13, 3.6.1.-). Catalysed by ADP-ribose diphosphatase: CG447_08900.
- alpha-D-Ribose 1-phosphate <=> D-Ribose 5-phosphate (R01057, EC 5.4.2.2, 5.4.2.7). Catalysed by phosphoglucomutase: CG447_03970; phosphopentomutase: CG447_13145.
- XTP => Xanthosine 5'-phosphate. XTP + H2O <=> Xanthosine 5'-phosphate + Diphosphate (R02720, EC 3.6.1.66). Catalysed by XTP/dITP diphosphohydrolase: rdgB.
- dITP => 2'-Deoxyinosine 5'-phosphate. dITP + H2O <=> 2'-Deoxyinosine 5'-phosphate + Diphosphate (R03531, EC 3.6.1.66). Catalysed by XTP/dITP diphosphohydrolase: rdgB.

## Modules complete in this genome
- PRPP biosynthesis, ribose-5P => PRPP (M00005)
